A KEGG organism pathway
Organism: Hymenobacter oligotrophus (Prokaryotes > Bacteria > Bacteroidota > Hymenobacter)
Genes are placed on KEGG's reference pathway by orthology. The organism may not use every step.

[Reactions]
- Malonyl-CoA + Acyl-carrier protein => Malonyl-[acyl-carrier protein]. Malonyl-CoA + Acyl-carrier protein <=> CoA + Malonyl-[acyl-carrier protein] (R01626, EC 2.3.1.39). Catalysed by [acyl-carrier-protein] S-malonyltransferase: fabD (D3Y59_07730).

[Other genes on the map]
- D3Y59_09330: acyl carrier protein [K02078]
- D3Y59_15015: acyl carrier protein [K02078]
- D3Y59_05665: acyl-ACP desaturase [K03921; EC 1.14.19.2, 1.14.19.11, 1.14.19.26]

The pathway described above: Mycolic acid biosynthesis - Hymenobacter oligotrophus
KEGG pathway hyh00074
Class: Metabolism > Lipid metabolism
